L-proline degradation into L-glutamate in Modicisalibacter ilicicola DSM 19980

Class: Amino-acid degradation. Proteins placed by automatic annotation (unreviewed entries).

Sub-pathway: L-glutamate from L-proline
Step 2 of 2: L-glutamate gamma-semialdehyde dehydrogenase (EC 1.2.1.88); proline dehydrogenase (EC 1.5.5.2). Genes: SAMN02745148_00016 (A0A1M4S8Q6)
  L-glutamate 5-semialdehyde + NAD(+) + H2O = L-glutamate + NADH + 2 H(+) [RHEA:30235]
  L-proline + a quinone = (S)-1-pyrroline-5-carboxylate + a quinol + H(+) [RHEA:23784]
